Selenocompound metabolism - Salegentibacter mishustinae
KEGG pathway smis00450
Organism: Salegentibacter mishustinae (Prokaryotes > Bacteria > Bacteroidota > Salegentibacter)
Projected from a reference pathway through KEGG orthologs, so not all of it need apply to this organism.
Class: Metabolism > Metabolism of other amino acids

Reactions
- L-Selenocysteine => L-Alanine + Hydrogen selenide. L-Selenocysteine + Reduced acceptor <=> Hydrogen selenide + L-Alanine + Acceptor (R03599, EC 4.4.1.16). Catalysed by cysteine desulfurase / selenocysteine lyase: LDL76_06285.
- Selenate => Adenylyl selenate. ATP + Selenate <=> Diphosphate + Adenylyl selenate (R04929, EC 2.7.7.4). Catalysed by sulfate adenylyltransferase subunit 1: LDL76_16130; sulfate adenylyltransferase subunit 2: cysD (LDL76_16135).
- L-Selenocystathionine => Selenohomocysteine. L-Selenocystathionine + H2O <=> Selenohomocysteine + Ammonia + Pyruvate (R04941, EC 4.4.1.13). Catalysed by cysteine-S-conjugate beta-lyase: LDL76_04570, LDL76_17155.
- Selenohomocysteine => L-Selenomethionine. Selenohomocysteine + 5-Methyltetrahydropteroyltri-L-glutamate <=> L-Selenomethionine + Tetrahydropteroyltri-L-glutamate (R09365, EC 2.1.1.13). Catalysed by 5-methyltetrahydrofolate--homocysteine methyltransferase: LDL76_08365, LDL76_08370.
- L-Selenomethionine => Methaneselenol. L-Selenomethionine + H2O <=> Methaneselenol + Ammonia + 2-Oxobutanoate (R04770, EC 4.4.1.11). Catalysed by methionine-gamma-lyase: LDL76_11520.
- L-Selenomethionine => Selenomethionyl-tRNA(Met). ATP + L-Selenomethionine + tRNA(Met) <=> AMP + Diphosphate + Selenomethionyl-tRNA(Met) (R04773, EC 6.1.1.10). Catalysed by methionyl-tRNA synthetase: metG (LDL76_06465).
- Selenite => Hydrogen selenide. Hydrogen selenide + 3 NADP+ + 3 H2O <=> Selenite + 3 NADPH + 5 H+ (R03596, EC 1.8.1.9). Catalysed by thioredoxin reductase (NADPH): LDL76_06805, LDL76_08345, trxB (LDL76_15210).
- Methylselenic acid => Methaneselenol. 2 NADPH + 2 H+ + Methylselenic acid <=> 2 NADP+ + 2 H2O + Methaneselenol (R09372, EC 1.8.1.9). Catalysed by thioredoxin reductase (NADPH): LDL76_06805, LDL76_08345, trxB.

Compounds on the reference map, across all species
Protein; L-Alanine; Hydrogen selenide; Dimethyl selenide; Selenophosphoric acid; L-Selenomethionine; Selenomethionyl-tRNA(Met); Selenite; Adenylyl selenate; L-Selenocysteine; Se-Methyl-L-selenocysteine; Se-Methylselenomethionine; gamma-Glutamyl-Se-methylselenocysteine; Selenate; Selenohomocysteine; L-Selenocystathionine; Methaneselenol; L-Seryl-tRNA(Sec); L-Selenocysteinyl-tRNA(Sec); O-Phosphoseryl-tRNA(Sec); Selenodiglutathione; Glutathioselenol; Trimethylselenonium; 1-Methylseleno-N-acetyl-D-galactosamine; Methylselenic acid; Methylselenopyruvate; Methylselenocysteine Se-oxide
